Organism: Strongylus vulgaris. Proteins placed by automatic annotation (unreviewed entries).

Sub-pathway: acetoacetate from (S)-3-hydroxy-3-methylglutaryl-CoA
Step 1 of 1: hydroxymethylglutaryl-CoA lyase (EC 4.1.3.4). Genes: SVUK_LOCUS9552 (A0A3P7J9I2)
  (3S)-3-hydroxy-3-methylglutaryl-CoA = acetoacetate + acetyl-CoA [RHEA:24404]

Pathway: (S)-3-hydroxy-3-methylglutaryl-CoA degradation (metabolic intermediate metabolism) in Strongylus vulgaris.
